Glycolysis in Flavobacterium sediminis

Class: Carbohydrate degradation. Proteins placed by automatic annotation (unreviewed entries).

Sub-pathway: D-glyceraldehyde 3-phosphate and glycerone phosphate from D-glucose
Step 2 of 4: glucose-6-phosphate isomerase (EC 5.3.1.9). Genes: pgi (DI487_06290, A0A2U8QTJ6)
  alpha-D-glucose 6-phosphate = beta-D-fructose 6-phosphate [RHEA:11816]
Step 4 of 4: fructose-bisphosphate aldolase (EC 4.1.2.13). Genes: DI487_04715 (A0A2U8QTU2)
  beta-D-fructose 1,6-bisphosphate = D-glyceraldehyde 3-phosphate + dihydroxyacetone phosphate [RHEA:14729]

Sub-pathway: D-glyceraldehyde 3-phosphate from glycerone phosphate
Step 1 of 1: triose-phosphate isomerase (EC 5.3.1.1). Genes: tpiA (DI487_13480, A0A2U8QY44)
  D-glyceraldehyde 3-phosphate = dihydroxyacetone phosphate [RHEA:18585]

Sub-pathway: pyruvate from D-glyceraldehyde 3-phosphate
Step 2 of 5: phosphoglycerate kinase (EC 2.7.2.3). Genes: pgk (DI487_06905, A0A2U8QUR4)
  (2R)-3-phosphoglycerate + ATP = (2R)-3-phospho-glyceroyl phosphate + ADP [RHEA:14801]
Step 3 of 5: phosphoglycerate mutase (2,3-diphosphoglycerate-dependent) (EC 5.4.2.11); phosphoglycerate mutase (2,3-diphosphoglycerate-independent) (EC 5.4.2.12). Genes: gpmI (DI487_09455, A0A2U8QVF6)
  (2R)-2-phosphoglycerate = (2R)-3-phosphoglycerate [RHEA:15901]
Step 4 of 5: phosphopyruvate hydratase (EC 4.2.1.11). Genes: eno (DI487_03820, A0A2U8QSD5)
  (2R)-2-phosphoglycerate = phosphoenolpyruvate + H2O [RHEA:10164]
Step 5 of 5: pyruvate kinase (EC 2.7.1.40). Genes: pyk (DI487_06135, A0A2U8QTG4)
  pyruvate + ATP = phosphoenolpyruvate + ADP + H(+) [RHEA:18157]
